Predicted complex CTH-GSS-PDXP-PGP and others
Organism: Homo sapiens
Complex Portal accession: CPX-18727

Components:
- PGP (Phosphoglycolate phosphatase, UniProt A6NDG6)
- CTH (Cystathionine gamma-lyase, UniProt P32929)
- GSS (Glutathione synthetase, UniProt P48637)
- ZDHHC16 (Palmitoyltransferase ZDHHC16, UniProt Q969W1)
- SYAP1 (Synapse-associated protein 1, UniProt Q96A49)
- PDXP (Chronophin, UniProt Q96GD0)

hu.MAP: huMAP3_11524.1
Evidence: machine learning method evidence used in automatic assertion (ECO:0008004)